A KEGG organism pathway
Organism: Nitrincola iocasae (Prokaryotes > Bacteria > other Gammaproteobacteria > Nitrincola)
Derived from the reference map by orthology, which does not show that the pathway is active here.

[Reaction sequence 1]
(1) Oxaloacetate + Propanoyl-CoA <=> 2-Methylcitrate. 2-Methylcitrate + CoA <=> Propanoyl-CoA + Oxaloacetate + H2O (R00931, EC 2.3.3.5). Catalysed by 2-methylcitrate synthase: prpC (F5I99_10820).
(2) 2-Methylcitrate => 2-Methyl-trans-aconitate. 2-Methylcitrate <=> 2-Methyl-trans-aconitate + H2O (R11263, EC 4.2.1.117). Catalysed by 2-methylcitrate dehydratase (2-methyl-trans-aconitate forming): acnD (F5I99_10815).
(3) 2-Methyl-trans-aconitate <=> (Z)-But-2-ene-1,2,3-tricarboxylate (R11264, EC 5.3.3.-). Catalysed by 2-methylaconitate isomerase: prpF (F5I99_10810).
(4) (Z)-But-2-ene-1,2,3-tricarboxylate <=> (2S,3R)-3-Hydroxybutane-1,2,3-tricarboxylate. (2S,3R)-3-Hydroxybutane-1,2,3-tricarboxylate <=> (Z)-But-2-ene-1,2,3-tricarboxylate + H2O (R04425, EC 4.2.1.99). Catalysed by aconitate hydratase 2 / 2-methylisocitrate dehydratase: acnB (F5I99_10895); aconitate hydratase A / 2-methylisocitrate dehydratase: acnA (F5I99_09185).
(5) (2S,3R)-3-Hydroxybutane-1,2,3-tricarboxylate <=> Succinate. (2S,3R)-3-Hydroxybutane-1,2,3-tricarboxylate <=> Pyruvate + Succinate (R00409, EC 4.1.3.30). Catalysed by isocitrate/methylisocitrate lyase: F5I99_09745; methylisocitrate lyase: prpB (F5I99_10825).
(6) Succinate => Fumarate. Quinone + Succinate <=> Hydroquinone + Fumarate (R02164, EC 1.3.5.1). Catalysed by succinate dehydrogenase flavoprotein subunit: F5I99_06655; succinate dehydrogenase iron-sulfur subunit: F5I99_06660; succinate dehydrogenase cytochrome b subunit: sdhC (F5I99_06645); succinate dehydrogenase membrane anchor subunit: sdhD (F5I99_06650).
(7) Fumarate => (S)-Malate. (S)-Malate <=> Fumarate + H2O (R01082, EC 4.2.1.2). Catalysed by fumarate hydratase, class I: F5I99_13610; fumarate hydratase, class II: F5I99_14770.
(8) (S)-Malate => Oxaloacetate. (S)-Malate + NAD+ <=> Oxaloacetate + NADH + H+ (R00342, EC 1.1.1.37). Catalysed by malate dehydrogenase: F5I99_14370. Alternatively: (S)-Malate + Quinone <=> Oxaloacetate + Hydroquinone (R00361, EC 1.1.5.4). Catalysed by malate dehydrogenase (quinone): mqo (F5I99_11400).

[Further reactions]
Propenoyl-CoA <=> 3-Hydroxypropionyl-CoA. 3-Hydroxypropionyl-CoA <=> Propenoyl-CoA + H2O (R03045, EC 4.2.1.17). Catalysed by 3-hydroxyacyl-CoA dehydrogenase / enoyl-CoA hydratase / 3-hydroxybutyryl-CoA epimerase / enoyl-CoA isomerase: fadB (F5I99_15410).
3-Oxopropanoate => Acetyl-CoA. 3-Oxopropanoate + CoA + NAD+ <=> Acetyl-CoA + CO2 + NADH + H+ (R00705, EC 1.2.1.18, 1.2.1.27). Catalysed by malonate-semialdehyde dehydrogenase (acetylating) / methylmalonate-semialdehyde dehydrogenase: F5I99_04170, F5I99_07910, F5I99_18510.
3-Oxopropanoate => Acetyl-CoA. 3-Oxopropanoate + CoA + NADP+ <=> Acetyl-CoA + CO2 + NADPH + H+ (R00706, EC 1.2.1.18). Catalysed by malonate-semialdehyde dehydrogenase (acetylating) / methylmalonate-semialdehyde dehydrogenase: F5I99_04170, F5I99_07910, F5I99_18510.
Propanoyl-CoA <=> Propionyladenylate. Propionyladenylate + CoA <=> AMP + Propanoyl-CoA (R00926, EC 6.2.1.1, 6.2.1.17). Catalysed by acetyl-CoA synthetase: acs (F5I99_02480), F5I99_07870; propionyl-CoA synthetase: F5I99_07935, F5I99_09575.
Propionyladenylate <=> Propanoate. ATP + Propanoate <=> Diphosphate + Propionyladenylate (R01354, EC 6.2.1.1, 6.2.1.17). Catalysed by acetyl-CoA synthetase: acs, F5I99_07870; propionyl-CoA synthetase: F5I99_07935, F5I99_09575.
Propanoyl phosphate <=> Propanoyl-CoA. Propanoyl-CoA + Orthophosphate <=> Propanoyl phosphate + CoA (R00921, EC 2.3.1.8). Catalysed by phosphate acetyltransferase: F5I99_03145.
Thiamin diphosphate + 2-Oxobutanoate => 2-(alpha-Hydroxypropyl)thiamine diphosphate. 2-Oxobutanoate + Thiamin diphosphate <=> 2-(alpha-Hydroxypropyl)thiamine diphosphate + CO2 (R10996, EC 1.2.4.4). Catalysed by 2-oxoisovalerate dehydrogenase E1 component subunit alpha: F5I99_07975; 2-oxoisovalerate dehydrogenase E1 component subunit beta: F5I99_07970.
2-(alpha-Hydroxypropyl)thiamine diphosphate + Enzyme N6-(lipoyl)lysine <=> Enzyme N6-(S-propyldihydrolipoyl)lysine + Thiamin diphosphate (R10997, EC 1.2.4.4). Catalysed by 2-oxoisovalerate dehydrogenase E1 component subunit alpha: F5I99_07975; 2-oxoisovalerate dehydrogenase E1 component subunit beta: F5I99_07970.
Enzyme N6-(S-propyldihydrolipoyl)lysine => Enzyme N6-(dihydrolipoyl)lysine + Propanoyl-CoA. Propanoyl-CoA + Enzyme N6-(dihydrolipoyl)lysine <=> CoA + Enzyme N6-(S-propyldihydrolipoyl)lysine (R10998, EC 2.3.1.168). Catalysed by 2-oxoisovalerate dehydrogenase E2 component (dihydrolipoyl transacylase): F5I99_07965.
Enzyme N6-(dihydrolipoyl)lysine => Enzyme N6-(lipoyl)lysine. Enzyme N6-(dihydrolipoyl)lysine + NAD+ <=> Enzyme N6-(lipoyl)lysine + NADH + H+ (R07618, EC 1.8.1.4). Catalysed by dihydrolipoyl dehydrogenase: lpdA (F5I99_06675), F5I99_07805.
Propanoate <=> Propanoyl phosphate. ATP + Propanoate <=> ADP + Propanoyl phosphate (R01353, EC 2.7.2.1). Catalysed by acetate kinase: F5I99_03140.
Propenoyl-CoA => Propanoyl-CoA. Propanoyl-CoA + NADP+ <=> Propenoyl-CoA + NADPH + H+ (R00919, EC 1.3.1.-). Catalysed by acrylyl-CoA reductase (NADPH): F5I99_04190.
3-Oxopropanoate <=> beta-Alanine. L-Alanine + 3-Oxopropanoate <=> Pyruvate + beta-Alanine (R00907, EC 2.6.1.18). Catalysed by beta-alanine--pyruvate transaminase: F5I99_18505.
Acetyl-CoA => Malonyl-CoA. ATP + Acetyl-CoA + HCO3- <=> ADP + Orthophosphate + Malonyl-CoA (R00742, EC 6.4.1.2). Catalysed by acetyl-CoA carboxylase, biotin carboxylase subunit: accC (F5I99_03185); acetyl-CoA carboxylase carboxyl transferase subunit alpha: accA (F5I99_15030); acetyl-CoA carboxylase carboxyl transferase subunit beta: F5I99_10940; acetyl-CoA carboxylase biotin carboxyl carrier protein: F5I99_03190.
(S)-Methylmalonate semialdehyde => Propanoyl-CoA. (S)-Methylmalonate semialdehyde + CoA + NAD+ <=> Propanoyl-CoA + CO2 + NADH + H+ (R00935, EC 1.2.1.27). Catalysed by malonate-semialdehyde dehydrogenase (acetylating) / methylmalonate-semialdehyde dehydrogenase: F5I99_04170, F5I99_07910, F5I99_18510.
Succinate <=> Succinyl-CoA. ATP + Succinate + CoA <=> ADP + Orthophosphate + Succinyl-CoA (R00405, EC 6.2.1.5). Catalysed by succinyl-CoA synthetase alpha subunit: sucD (F5I99_06685); succinyl-CoA synthetase beta subunit: sucC (F5I99_06680).

[Compounds on the reference map, across all species]
Acetyl-CoA; Succinate; Thiamin diphosphate; Malonyl-CoA; Succinyl-CoA; beta-Alanine; Propanoyl-CoA; 2-Oxobutanoate; Glycerone phosphate; Propanoate; (S)-Lactate; 3-Oxopropanoate; (S)-Lactaldehyde; Propanal; Acrylic acid; Methylglyoxal; Propane-1,2-diol; (S)-Methylmalonyl-CoA; Propynoate; Lactoyl-CoA; Propenoyl-CoA; 3-Hydroxypropanoate; (R)-Methylmalonyl-CoA; Methylmalonate; 2-Methylcitrate; beta-Alanyl-CoA; Propanoyl phosphate; (Z)-But-2-ene-1,2,3-tricarboxylate; (2S,3R)-3-Hydroxybutane-1,2,3-tricarboxylate; Hydroxyacetone; 3-Hydroxypropionyl-CoA; Propane-1-ol; Propionyladenylate; 2-Hydroxybutanoic acid; 3-Oxopropionyl-CoA; (S)-Methylmalonate semialdehyde; Enzyme N6-(lipoyl)lysine; Enzyme N6-(dihydrolipoyl)lysine; 2-(alpha-Hydroxypropyl)thiamine diphosphate; Enzyme N6-(S-propyldihydrolipoyl)lysine; 2-Methyl-trans-aconitate

This pathway is Propanoate metabolism - Nitrincola iocasae.
KEGG pathway nik00640
Class: Metabolism > Carbohydrate metabolism

[Modules complete in this genome]
Methylcitrate cycle (M00982)

[Related pathways]
Glycolysis / Gluconeogenesis; Citrate cycle (TCA cycle); Glycine, serine and threonine metabolism; Cysteine and methionine metabolism; Valine, leucine and isoleucine degradation; beta-Alanine metabolism; Pyruvate metabolism; C5-Branched dibasic acid metabolism; Pantothenate and CoA biosynthesis
